MapMan bin: Coenzyme metabolism > tetrapyrrol biosynthesis > uroporphyrinogen III formation > porphobilinogen deaminase
Species: Miscanthus sinensis
Database: MapMan bin assignment (PLAZA 5.0)
Identifier: 7.12.2.2
Parent bin: Coenzyme metabolism > tetrapyrrol biosynthesis > uroporphyrinogen III formation

Genes assigned to this bin (3):
- Misin07G053700
- Misin08G054500
- Misin08G054300
